Organism: Pigmentiphaga litoralis. Proteins placed by automatic annotation (unreviewed entries).

Sub-pathway: (S)-dihydroorotate from bicarbonate
Step 1 of 3: carbamoyl-phosphate synthase (glutamine-hydrolyzing) (EC 6.3.5.5); glutaminase (EC 3.5.1.2). Genes: carA (FHW18_005236, A0A7Y9IZB4)
  hydrogencarbonate + L-glutamine + 2 ATP + H2O = carbamoyl phosphate + L-glutamate + 2 ADP + phosphate + 2 H(+) [RHEA:18633]
  L-glutamine + H2O = L-glutamate + NH4(+) [RHEA:15889]
Step 1 of 3: carbamoyl-phosphate synthase (glutamine-hydrolyzing) (EC 6.3.5.5); carbamoyl-phosphate synthase (ammonia) (EC 6.3.4.16). Genes: carB (FHW18_005235, A0A7Y9IZB1)
  hydrogencarbonate + L-glutamine + 2 ATP + H2O = carbamoyl phosphate + L-glutamate + 2 ADP + phosphate + 2 H(+) [RHEA:18633]
  hydrogencarbonate + NH4(+) + 2 ATP = carbamoyl phosphate + 2 ADP + phosphate + 2 H(+) [RHEA:18029]
Step 2 of 3: aspartate carbamoyltransferase (EC 2.1.3.2). Genes: pyrB (FHW18_001402, A0A7Y9ISF9), FHW18_003241 (A0A7Y9LP37)
  carbamoyl phosphate + L-aspartate = N-carbamoyl-L-aspartate + phosphate + H(+) [RHEA:20013]
Step 3 of 3: dihydroorotase (EC 3.5.2.3). Genes: pyrC (FHW18_004090, A0A7Y9IXF9)
  (S)-dihydroorotate + H2O = N-carbamoyl-L-aspartate + H(+) [RHEA:24296]

Sub-pathway: orotate from (S)-dihydroorotate (quinone route)
Step 1 of 1: dihydroorotate dehydrogenase (quinone) (EC 1.3.5.2). Genes: pyrD (FHW18_003986, A0A7Y9IXL5)
  (S)-dihydroorotate + a quinone = orotate + a quinol [RHEA:30187]

Sub-pathway: UMP from orotate
Step 1 of 2: orotate phosphoribosyltransferase (EC 2.4.2.10). Genes: pyrE (FHW18_000101, A0A7Y9IPY3), pyrE (FHW18_000093, A0A7Y9LJU1)
  orotidine 5'-phosphate + diphosphate = orotate + 5-phospho-alpha-D-ribose 1-diphosphate [RHEA:10380]
Step 2 of 2: orotidine-5'-phosphate decarboxylase (EC 4.1.1.23). Genes: pyrF (FHW18_004267, A0A7Y9LPU4)
  orotidine 5'-phosphate + H(+) = UMP + CO2 [RHEA:11596]

Not placed at a step:
Member. Genes: pyrD (FHW18_000097, A0A7Y9IQ44), pyrD (FHW18_000902, A0A7Y9LMF8)
  (S)-dihydroorotate + A = orotate + AH2 [RHEA:18073]

Pathway: UMP biosynthesis via de novo pathway (pyrimidine metabolism) in Pigmentiphaga litoralis.
